Organism: Arabidopsis thaliana
Source: MapMan bin assignment (Mercator4 X4, Ensembl Plants 39)

Genes assigned to this bin (2):
- CHR42 (chromatin remodeling 42)
- CHR38 (chromatin remodeling 38)

MapMan bin: RNA biosynthesis > siRNA biogenesis > CLSY1/2 RDR2-polymerase accessory protein
Identifier: 15.5.4
Parent bin: RNA biosynthesis > siRNA biogenesis
